Organism: Neokomagataea tanensis. Proteins placed by automatic annotation (unreviewed entries).

Sub-pathway: GMP from guanine
Step 1 of 1: hypoxanthine phosphoribosyltransferase (EC 2.4.2.8); xanthine phosphoribosyltransferase (EC 2.4.2.22). Genes: gpt (D5366_01405, A0A4Y6V664)
  GMP + diphosphate = guanine + 5-phospho-alpha-D-ribose 1-diphosphate [RHEA:25424]
  IMP + diphosphate = hypoxanthine + 5-phospho-alpha-D-ribose 1-diphosphate [RHEA:17973]
  XMP + diphosphate = xanthine + 5-phospho-alpha-D-ribose 1-diphosphate [RHEA:10800]

Pathway: GMP biosynthesis via salvage pathway (purine metabolism) in Neokomagataea tanensis.
